# Nucleotide excision repair - Pleurodeles waltl (Iberian ribbed newt)
KEGG pathway pwl03420
Organism: Pleurodeles waltl (Iberian ribbed newt) (Eukaryotes > Animals > Amphibians > Caudata)
Derived from the reference map by orthology, which does not show that the pathway is active here.
Class: Genetic Information Processing > Replication and repair

[Genes]
* CDK7 (138284397): cyclin-dependent kinase 7 isoform X1 [K02202; EC 2.7.11.22, 2.7.11.23]
* POLE (138266174): DNA polymerase epsilon subunit 1 [K02324; EC 2.7.7.7]
* POLE2 (138260318): DNA polymerase epsilon subunit 2 [K02325; EC 2.7.7.7]
* POLE3 (138301134): (RefSeq) DNA polymerase epsilon subunit 3 [K02326; EC 2.7.7.7]
* POLD1 (138246368): DNA polymerase delta subunit 1 [K02327; EC 2.7.7.7]
* POLD2 (138265995): DNA polymerase delta subunit 2 [K02328]
* POLR2A (138268745): DNA-directed RNA polymerase II subunit RPB1 [K03006; EC 2.7.7.6]
* 138246384: DNA-directed RNA polymerases I, II, and III subunit RPABC5 [K03007]
* POLR2L (138284395): DNA-directed RNA polymerases I, II, and III subunit RPABC5 [K03007]
* 138286442: DNA-directed RNA polymerase II subunit RPB11 [K03008]
* POLR2K (138282715): DNA-directed RNA polymerases I, II, and III subunit RPABC4 [K03009]
* POLR2C (138268014): DNA-directed RNA polymerase II subunit RPB3 [K03011]
* POLR2D (138265720): DNA-directed RNA polymerase II subunit RPB4 [K03012]
* POLR2E (138267806): DNA-directed RNA polymerases I, II, and III subunit RPABC1 [K03013]
* POLR2F (138292632): DNA-directed RNA polymerases I, II, and III subunit RPABC2 [K03014]
* POLR2G (138259378): DNA-directed RNA polymerase II subunit RPB7 [K03015]
* POLR2H (138265358): DNA-directed RNA polymerases I, II, and III subunit RPABC3 [K03016]
* GTF2H1 (138284681): general transcription factor IIH subunit 1 [K03141]
* 138300520: transcription initiation factor TFIIH subunit 1 [K03141]
* GTF2H2C (138284981): general transcription factor IIH subunit 2-like protein [K03142]
* GTF2H3 (138266328): general transcription factor IIH subunit 3 isoform X1 [K03143]
* GTF2H4 (138301441): general transcription factor IIH subunit 4 [K03144]
* POLD3 (138249746): DNA polymerase delta subunit 3 [K03504]
* POLD4 (138293646): DNA polymerase delta subunit 4 [K03505]
* POLE4 (138267881): DNA polymerase epsilon subunit 4 [K03506; EC 2.7.7.7]
* RBX1 (138292504): E3 ubiquitin-protein ligase RBX1 [K03868; EC 2.3.2.32]
* PCNA (138265956): proliferating cell nuclear antigen [K04802]
* CCNH (138285221): cyclin-H [K06634]
* RPA1 (138285772): replication factor A1 [K07466]
* DDB2 (138283683): DNA damage-binding protein 2 [K10140]
* ERCC8 (138303498): DNA excision repair protein ERCC-8 [K10570]
* CUL4A (138250156): cullin 4 [K10609]
* CUL4B (138262211): cullin 4 [K10609]
* DDB1 (138284470): DNA damage-binding protein 1 [K10610]
* RPA2 (138285325): replication factor A2 [K10739]
* RPA3 (138262041): replication factor A3 [K10740]
* LIG1 (138246176): DNA ligase 1 [K10747; EC 6.5.1.1, 6.5.1.6, 6.5.1.7]
* RFC1 (138247430): replication factor C subunit 1 [K10754]
* RFC4 (138265416): (RefSeq) replication factor C subunit 4 [K10755]
* RFC2 (138286534): (RefSeq) replication factor C subunit 2 isoform X1 [K10755]
* RFC3 (138250554): (RefSeq) replication factor C subunit 3 [K10756]
* RFC5 (138266106): (RefSeq) replication factor C subunit 5 isoform X1 [K10756]
* XPC (138258946): xeroderma pigmentosum group C-complementing protein [K10838]
* RAD23A (138293006): UV excision repair protein RAD23 [K10839]
* RAD23B (138300493): UV excision repair protein RAD23 [K10839]
* CETN2 (138262253): (RefSeq) centrin-2 [K10840]
* ERCC6 (138300944): (RefSeq) DNA excision repair protein ERCC-6 isoform X1 [K10841]
* MNAT1 (138259576): CDK-activating kinase assembly factor MAT1 [K10842]
* ERCC3 (138297318): general transcription and DNA repair factor IIH helicase/translocase subunit XPB isoform X1 [K10843; EC 5.6.2.4]
* ERCC2 (138259855): general transcription and DNA repair factor IIH helicase subunit XPD isoform X1 [K10844; EC 5.6.2.3]
* GTF2H5 (138295936): general transcription factor IIH subunit 5 [K10845]
* ERCC5 (138250113): DNA excision repair protein ERCC-5 [K10846]
* XPA (138297037): DNA-repair protein complementing XP-A cells [K10847]
* ERCC4 (138261462): DNA excision repair protein ERCC-4 [K10848; EC 3.1.-.-]
* ERCC1 (138293622): DNA excision repair protein ERCC-1 [K10849]
* UVSSA (138249855): UV-stimulated scaffold protein A [K23720]
